Aminobenzoate degradation - Vibrio gazogenes
KEGG pathway vga00627
Organism: Vibrio gazogenes (Prokaryotes > Bacteria > other Gammaproteobacteria > Vibrio)
Derived from the reference map by orthology, which does not show that the pathway is active here.
Class: Metabolism > Xenobiotics biodegradation and metabolism

Reactions:
  Benzoyl phosphate => Benzoate. Benzoyl phosphate + H2O <=> Benzoate + Orthophosphate (R01421, EC 3.6.1.7). Catalysed by acylphosphatase: BSQ33_00675.
  Phenol => 4-Hydroxybenzoate. 4-Hydroxybenzoate <=> Phenol + CO2 (R01238, EC 4.1.1.61). Catalysed by vanillate/4-hydroxybenzoate decarboxylase subunit C: BSQ33_20470; flavin prenyltransferase: BSQ33_10835, BSQ33_20465; vanillate/4-hydroxybenzoate decarboxylase subunit D: BSQ33_20475.
  Benzamide => Benzoate. Benzamide + H2O <=> Benzoate + Ammonia (R05590, EC 3.5.1.4). Catalysed by amidase: BSQ33_18185.
  Gallate => 1,2,3-Trihydroxybenzene. Gallate <=> 1,2,3-Trihydroxybenzene + CO2 (R03247, EC 4.1.1.59). Catalysed by gallate decarboxylase subunit D: BSQ33_20450.
